# Lipoic acid metabolism - Sodalis ligni
KEGG pathway slig00785
Organism: Sodalis ligni (Prokaryotes > Bacteria > Enterobacteria > Sodalis)
Projected from a reference pathway through KEGG orthologs, so not all of it need apply to this organism.
Class: Metabolism > Metabolism of cofactors and vitamins

[Pyruvate oxidation, pyruvate => acetyl-CoA (module M00307, complete in this genome)]
1. Pyruvate + Thiamin diphosphate => 2-(alpha-Hydroxyethyl)thiamine diphosphate. Pyruvate + Thiamin diphosphate <=> 2-(alpha-Hydroxyethyl)thiamine diphosphate + CO2 (R00014, EC 1.2.4.1). Catalysed by pyruvate dehydrogenase E1 component: aceE (GTU79_23030).
2. 2-(alpha-Hydroxyethyl)thiamine diphosphate + Enzyme N6-(lipoyl)lysine <=> [Dihydrolipoyllysine-residue acetyltransferase] S-acetyldihydrolipoyllysine + Thiamin diphosphate (R03270, EC 1.2.4.1). Catalysed by pyruvate dehydrogenase E1 component: aceE.
3. [Dihydrolipoyllysine-residue acetyltransferase] S-acetyldihydrolipoyllysine => Acetyl-CoA + Enzyme N6-(dihydrolipoyl)lysine. Acetyl-CoA + Enzyme N6-(dihydrolipoyl)lysine <=> CoA + [Dihydrolipoyllysine-residue acetyltransferase] S-acetyldihydrolipoyllysine (R02569, EC 2.3.1.12). Catalysed by pyruvate dehydrogenase E2 component (dihydrolipoyllysine-residue acetyltransferase): aceF (GTU79_23025).
* Alternative to steps 1-3: Pyruvate => Acetyl-CoA. Pyruvate + CoA + NAD+ <=> Acetyl-CoA + CO2 + NADH + H+ (R00209, EC 1.2.1.104). Catalysed by pyruvate dehydrogenase E1 component: aceE; dihydrolipoyl dehydrogenase: lpdA (GTU79_23020); pyruvate dehydrogenase E2 component (dihydrolipoyllysine-residue acetyltransferase): aceF. Alternatively: 2 Reduced ferredoxin + Acetyl-CoA + CO2 + 2 H+ <=> 2 Oxidized ferredoxin + Pyruvate + CoA (R01196, EC 1.2.7.1). Catalysed by pyruvate-ferredoxin/flavodoxin oxidoreductase: GTU79_10600, nifJ (GTU79_15130). Alternatively: Pyruvate + CoA + Oxidized flavodoxin <=> Acetyl-CoA + CO2 + Reduced flavodoxin (R10866, EC 1.2.8.1). Catalysed by pyruvate-ferredoxin/flavodoxin oxidoreductase: GTU79_10600, nifJ.
4. Enzyme N6-(dihydrolipoyl)lysine <=> Enzyme N6-(lipoyl)lysine. Enzyme N6-(dihydrolipoyl)lysine + NAD+ <=> Enzyme N6-(lipoyl)lysine + NADH + H+ (R07618, EC 1.8.1.4). Catalysed by dihydrolipoyl dehydrogenase: lpdA.

[Lipoic acid biosynthesis, plants and bacteria, octanoyl-ACP => dihydrolipoyl-E2/H (module M00881, complete in this genome)]
1. Octanoyl-[acp] => [Lipoyl-carrier protein E2]-N6-octanoyl-L-lysine. Octanoyl-[acp] + Lipoyl-carrier protein E2 <=> [Lipoyl-carrier protein E2]-N6-octanoyl-L-lysine + Acyl-carrier protein (R12427, EC 2.3.1.181). Catalysed by lipoyl(octanoyl) transferase: lipB (GTU79_07310).
2. [Lipoyl-carrier protein E2]-N6-octanoyl-L-lysine => Enzyme N6-(dihydrolipoyl)lysine. [Lipoyl-carrier protein E2]-N6-octanoyl-L-lysine + [Fe-S] cluster scaffold protein carrying a [4Fe-4S]2+ cluster + 2 S-Adenosyl-L-methionine + 2 Reduced [2Fe-2S] ferredoxin + 8 H+ <=> Enzyme N6-(dihydrolipoyl)lysine + [Fe-S] cluster scaffold protein + 2 Hydrogen sulfide + 4 Fe2+ + 2 L-Methionine + 2 5'-Deoxyadenosine + 2 Oxidized [2Fe-2S] ferredoxin (R12423, EC 2.8.1.8). Catalysed by lipoyl synthase: lipA (GTU79_07305).
3. From the substrate of step 1: Octanoyl-[acp] => [Glycine cleavage system H]-N6-octanoyl-L-lysine. Octanoyl-[acp] + Glycine cleavage system H <=> [Glycine cleavage system H]-N6-octanoyl-L-lysine + Acyl-carrier protein (R12428, EC 2.3.1.181). Catalysed by lipoyl(octanoyl) transferase: lipB.
4. [Glycine cleavage system H]-N6-octanoyl-L-lysine => Dihydrolipoylprotein. [Glycine cleavage system H]-N6-octanoyl-L-lysine + [Fe-S] cluster scaffold protein carrying a [4Fe-4S]2+ cluster + 2 S-Adenosyl-L-methionine + 2 Reduced [2Fe-2S] ferredoxin + 8 H+ <=> Dihydrolipoylprotein + [Fe-S] cluster scaffold protein + 2 Hydrogen sulfide + 4 Fe2+ + 2 L-Methionine + 2 5'-Deoxyadenosine + 2 Oxidized [2Fe-2S] ferredoxin (R12424, EC 2.8.1.8). Catalysed by lipoyl synthase: lipA.

[Glycine cleavage system (module M00621, complete in this genome)]
1. Glycine + Lipoylprotein <=> [Protein]-S8-aminomethyldihydrolipoyllysine + CO2 (R03425, EC 1.4.4.2). Catalysed by glycine cleavage system P protein (glycine dehydrogenase): gcvP (GTU79_04375).
2. [Protein]-S8-aminomethyldihydrolipoyllysine + Tetrahydrofolate <=> Dihydrolipoylprotein + 5,10-Methylenetetrahydrofolate + Ammonia (R04125, EC 2.1.2.10). Catalysed by glycine cleavage system T protein (aminomethyltransferase): gcvT (GTU79_04365).
3. Dihydrolipoylprotein <=> Lipoylprotein. Dihydrolipoylprotein + NAD+ <=> Lipoylprotein + NADH + H+ (R03815, EC 1.8.1.4). Catalysed by dihydrolipoyl dehydrogenase: lpdA.
4. From the substrate of step 2: Glycine + Tetrahydrofolate => Ammonia + 5,10-Methylenetetrahydrofolate. Glycine + Tetrahydrofolate + NAD+ <=> 5,10-Methylenetetrahydrofolate + Ammonia + CO2 + NADH + H+ (R01221, EC 1.4.1.27). Catalysed by glycine cleavage system P protein (glycine dehydrogenase): gcvP; dihydrolipoyl dehydrogenase: lpdA; glycine cleavage system T protein (aminomethyltransferase): gcvT; glycine cleavage system H protein: gcvH (GTU79_04370).

[Further reactions]
* 2-Oxoglutarate + Thiamin diphosphate => 3-Carboxy-1-hydroxypropyl-ThPP. 2-Oxoglutarate + Thiamin diphosphate <=> 3-Carboxy-1-hydroxypropyl-ThPP + CO2 (R00621, EC 1.2.4.2). Catalysed by 2-oxoglutarate dehydrogenase E1 component: sucA (GTU79_07670).
* 3-Carboxy-1-hydroxypropyl-ThPP + Enzyme N6-(lipoyl)lysine <=> [Dihydrolipoyllysine-residue succinyltransferase] S-succinyldihydrolipoyllysine + Thiamin diphosphate (R03316, EC 1.2.4.2). Catalysed by 2-oxoglutarate dehydrogenase E1 component: sucA.
* [Dihydrolipoyllysine-residue succinyltransferase] S-glutaryldihydrolipoyllysine => Enzyme N6-(dihydrolipoyl)lysine + Glutaryl-CoA. Glutaryl-CoA + Enzyme N6-(dihydrolipoyl)lysine <=> CoA + [Dihydrolipoyllysine-residue succinyltransferase] S-glutaryldihydrolipoyllysine (R02571, EC 2.3.1.61). Catalysed by 2-oxoglutarate dehydrogenase E2 component (dihydrolipoamide succinyltransferase): odhB (GTU79_07675).
* [Dihydrolipoyllysine-residue succinyltransferase] S-succinyldihydrolipoyllysine => Succinyl-CoA + Enzyme N6-(dihydrolipoyl)lysine. Succinyl-CoA + Enzyme N6-(dihydrolipoyl)lysine <=> CoA + [Dihydrolipoyllysine-residue succinyltransferase] S-succinyldihydrolipoyllysine (R02570, EC 2.3.1.61). Catalysed by 2-oxoglutarate dehydrogenase E2 component (dihydrolipoamide succinyltransferase): odhB.

[Modules complete in this genome]
* Glycine cleavage system (M00621)
* Pyruvate oxidation, pyruvate => acetyl-CoA (M00307)
* Lipoic acid biosynthesis, plants and bacteria, octanoyl-ACP => dihydrolipoyl-E2/H (M00881)
